Organism: Populus trichocarpa
Source: MapMan bin assignment (PLAZA 5.0)

Genes assigned to this bin (1):
- LOC7495223 (transcription initiation factor TFIID subunit 13)

MapMan bin: RNA biosynthesis > RNA polymerase II-dependent transcription > transcription co-activation > TFIId complex > component SPT3/TAF13
Identifier: 15.3.4.2.8
Parent bin: RNA biosynthesis > RNA polymerase II-dependent transcription > transcription co-activation > TFIId complex
